phosphatidylinositol 3-kinase-Akt signaling pathway
Ictidomys tridecemlineatus, Rat Genome Database Pathway Ontology annotations

The phosphatidylinositol 3-kinase-Akt signaling pathway, involving PI3K class I enzymes, particularly class IA, controls various processes such as cell growth, proliferation and survival. Class IA enzymes couple to receptor tyrosine kinases or their adaptors; class IB couple to G-protein-coupled receptors mainly via Galphai. Members of the Akt family of protein kinases are activated downstream of class I PI3Ks and collectively (Akt1, 2, and 3) phosphorylate more than 70 cytoplasmic and nuclear substrates. Deregulation of the pathway has been linked to various forms of cancer.

Identifier: PW:0000232
Parent terms: is a phosphatidylinositol 3-kinase class I signaling pathway; is a serine/threonine-specific kinase mediated signaling pathway
Child terms with annotated genes: altered phosphatidylinositol 3-kinase-Akt signaling pathway (5)
Evidence codes: ISO sequence orthology

Genes annotated directly (28):
- Akt1 (AKT serine/threonine kinase 1): ISO from PID; ISO PMID:12084817; ISO PMID:12089343; 1 more
- Akt2 (AKT serine/threonine kinase 2): ISO from PID; ISO PMID:17641274
- Akt3 (AKT serine/threonine kinase 3): ISO from PID; ISO PMID:17641274
- Ckb (creatine kinase B): ISO PMID:17272396
- Esr1 (estrogen receptor 1): ISO PMID:17272396
- Hif1a (hypoxia inducible factor 1 subunit alpha): ISO PMID:17272396
- Inpp5d (inositol polyphosphate-5-phosphatase D): ISO PMID:17371235
- Inppl1 (inositol polyphosphate phosphatase like 1): ISO PMID:17371235
- Insr (insulin receptor): ISO PMID:25352008
- LOC101964684 (phosphatidylinositol 3-kinase regulatory subunit beta): ISO PMID:17641274
- Pdpk1 (3-phosphoinositide dependent protein kinase 1): ISO from PID; ISO PMID:17641274
- Pgr (progesterone receptor): ISO PMID:17272396
- Phlpp1 (PH domain and leucine rich repeat protein phosphatase 1): ISO PMID:24794538
- Phlpp2 (PH domain and leucine rich repeat protein phosphatase 2): ISO PMID:24794538
- Pik3ca (phosphatidylinositol-4,5-bisphosphate 3-kinase catalytic subunit alpha): ISO PMID:17641274
- Pik3cb (phosphatidylinositol-4,5-bisphosphate 3-kinase catalytic subunit beta): ISO PMID:17641274
- Pik3cd (phosphatidylinositol-4,5-bisphosphate 3-kinase catalytic subunit delta): ISO PMID:17641274; ISO PMID:26311905
- Pik3cg (phosphatidylinositol-4,5-bisphosphate 3-kinase catalytic subunit gamma): ISO PMID:21665152; ISO PMID:29323718; ISO PMID:29666415
- Pik3r1 (phosphoinositide-3-kinase regulatory subunit 1): ISO PMID:17641274
- Pik3r3 (phosphoinositide-3-kinase regulatory subunit 3): ISO PMID:17641274
- Ppp2ca (protein phosphatase 2 catalytic subunit alpha): ISO PMID:23454242
- Ppp2cb (protein phosphatase 2 catalytic subunit beta): ISO PMID:23454242
- Ppp2r1a (protein phosphatase 2 scaffold subunit Aalpha): ISO PMID:23454242
- Ppp2r1b (protein phosphatase 2 scaffold subunit Abeta): ISO PMID:23454242
- Ppp2r2a (protein phosphatase 2 regulatory subunit Balpha): ISO PMID:23454242
- Pten (phosphatase and tensin homolog): ISO PMID:17641274
- Sp1 (Sp1 transcription factor): ISO PMID:17272396
- Vegfa (vascular endothelial growth factor A): ISO PMID:17272396

Genes annotated directly: ISO from PID (30):
- Mlst8 (MTOR associated protein MLST8)
- Foxo3 (forkhead box O3)
- Ywhah (tyrosine 3-monooxygenase/tryptophan 5-monooxygenase activation protein eta)
- Bad (BCL2 associated agonist of cell death)
- Gsk3a (glycogen synthase kinase 3 alpha)
- Prkaca (protein kinase cAMP-activated catalytic subunit alpha)
- Prkdc (protein kinase, DNA-activated, catalytic subunit)
- Rictor (RPTOR independent companion of MTOR complex 2)
- Ywhae (tyrosine 3-monooxygenase/tryptophan 5-monooxygenase activation protein epsilon)
- Slc2a4 (solute carrier family 2 member 4)
- Map3k5 (mitogen-activated protein kinase kinase kinase 5)
- Chuk (component of inhibitor of nuclear factor kappa B kinase complex)
- Casp9 (caspase 9)
- Ywhaq (tyrosine 3-monooxygenase/tryptophan 5-monooxygenase activation protein theta)
- Foxo1 (forkhead box O1)
- Cdkn1a (cyclin dependent kinase inhibitor 1A)
- Mtor (mechanistic target of rapamycin kinase)
- Ywhaz (tyrosine 3-monooxygenase/tryptophan 5-monooxygenase activation protein zeta)
- Ywhab (tyrosine 3-monooxygenase/tryptophan 5-monooxygenase activation protein beta)
- Tbc1d4 (TBC1 domain family member 4)
- Kpna1 (karyopherin subunit alpha 1)
- Mapkap1 (MAPK associated protein 1)
- Sfn (stratifin)
- Ywhag (tyrosine 3-monooxygenase/tryptophan 5-monooxygenase activation protein gamma)
- Gsk3b (glycogen synthase kinase 3 beta)
- Src (SRC proto-oncogene, non-receptor tyrosine kinase)
- Foxo4 (forkhead box O4)
- Raf1 (Raf-1 proto-oncogene, serine/threonine kinase)
- Hsp90aa1 (heat shock protein 90 alpha family class A member 1)
- Cdkn1b (cyclin dependent kinase inhibitor 1B)
